N-acetylneuraminate degradation in Phocaeicola plebeius

Class: Amino-sugar metabolism. Proteins placed by automatic annotation (unreviewed entries).

Sub-pathway: D-fructose 6-phosphate from N-acetylneuraminate
Step 5 of 5: glucosamine-6-phosphate deaminase (EC 3.5.99.6). Genes: nagB (DXD04_02865, A0A1Q6GM47)
  alpha-D-glucosamine 6-phosphate + H2O = beta-D-fructose 6-phosphate + NH4(+) [RHEA:12172]
